Ubiquinone biosynthesis in Palleronia pelagia

Class: Cofactor biosynthesis. Proteins placed by automatic annotation (unreviewed entries).

Member: 4-hydroxybenzoate polyprenyltransferase (EC 2.5.1.39). Genes: ubiA (SAMN04488011_10311, A0A1H8EKA1)
  all-trans-octaprenyl diphosphate + 4-hydroxybenzoate = 4-hydroxy-3-(all-trans-octaprenyl)benzoate + diphosphate [RHEA:27782]
Member: 2-methoxy-6-polyprenyl-1,4-benzoquinol methylase (EC 2.1.1.201); demethylmenaquinone methyltransferase (EC 2.1.1.163). Genes: ubiE (SAMN04488011_109111, A0A1H8L817)
  a 2-methoxy-6-(all-trans-polyprenyl)benzene-1,4-diol + S-adenosyl-L-methionine = a 5-methoxy-2-methyl-3-(all-trans-polyprenyl)benzene-1,4-diol + S-adenosyl-L-homocysteine + H(+) [RHEA:28286]
  a 2-demethylmenaquinol + S-adenosyl-L-methionine = a menaquinol + S-adenosyl-L-homocysteine + H(+) [RHEA:42640]
Member: 3-demethylubiquinol 3-O-methyltransferase (EC 2.1.1.64); 2-polyprenyl-6-hydroxyphenol methylase (EC 2.1.1.222). Genes: ubiG (SAMN04488011_103117, A0A1H8EVN3)
  a 3-demethylubiquinol + S-adenosyl-L-methionine = a ubiquinol + S-adenosyl-L-homocysteine + H(+) [RHEA:44380]
  a 3-(all-trans-polyprenyl)benzene-1,2-diol + S-adenosyl-L-methionine = a 2-methoxy-6-(all-trans-polyprenyl)phenol + S-adenosyl-L-homocysteine + H(+) [RHEA:31411]
Other members. Genes: SAMN04488011_103411 (A0A1H8FQN1), SAMN04488011_108106 (A0A1H8KRV7), SAMN04488011_109110 (A0A1H8L6Y3)
